Lipid IV(A) biosynthesis in Lacunisphaera limnophila

Class: Glycolipid biosynthesis. Proteins placed by automatic annotation (unreviewed entries).

Sub-pathway: lipid IV(A) from (3R)-3-hydroxytetradecanoyl-[acyl-carrier-protein] and UDP-N-acetyl-alpha-D-glucosamine
Step 2 of 6: UDP-3-O-acyl-N-acetylglucosamine deacetylase (EC 3.5.1.108); 3-hydroxyacyl-[acyl-carrier-protein] dehydratase (EC 4.2.1.59). Genes: lpxC (Verru16b_03542, A0A1D8AZW0)
  a UDP-3-O-[(3R)-3-hydroxyacyl]-N-acetyl-alpha-D-glucosamine + H2O = a UDP-3-O-[(3R)-3-hydroxyacyl]-alpha-D-glucosamine + acetate [RHEA:67816]
  a (3R)-hydroxyacyl-[ACP] = a (2E)-enoyl-[ACP] + H2O [RHEA:13097]
Step 6 of 6: tetraacyldisaccharide 4'-kinase (EC 2.7.1.130). Genes: lpxK (Verru16b_02866, A0A1D8AY16)
  a lipid A disaccharide + ATP = a lipid IVA + ADP + H(+) [RHEA:67840]
